Pyrimidine degradation in Aeoliella mucimassa Pan181

Genome GCF_007748035.1 (Planctomycetota); 5 of 7 orthologous groups present.

- PncA, Ureidoacrylate amidohydrolase (COG1335; EC 3.5.1.110): Pan181_RS08570 (WP_197529053.1, 208 aa), Pan181_RS13195 (WP_145247279.1, 198 aa)
  (1) (Z)-3-ureidoacrylate + H2O + H(+) = (Z)-3-aminoacrylate + NH4(+) + CO2. (2) (Z)-2-methylureidoacrylate + H2O + H(+) = (Z)-2-methylaminoacrylate + NH4(+) + CO2
- RidA, Enamine deaminase RidA (COG0251; EC 3.5.99.10): Pan181_RS14855 (WP_145247692.1, 161 aa), Pan181_RS23715 (WP_145251088.1, 154 aa), Pan181_RS24170 (WP_145251301.1, 377 aa)
  (1) 2-iminobutanoate + H2O = 2-oxobutanoate + NH4(+). (2) 2-iminopropanoate + H2O = pyruvate + NH4(+)
- NfnB, Malonic semialdehyde reductase (COG0778; EC 1.1.1.298): Pan181_RS09280 (WP_145246554.1, 201 aa), Pan181_RS22555 (WP_197528611.1, 350 aa)
  3-hydroxypropanoate + NADP(+) = 3-oxopropanoate + NADPH + H(+)
- YdfG, 3-hydroxy acid dehydrogenase (COG4221; 1.1.1.298;EC 1.1.1.381): Pan181_RS13545 (WP_145252209.1, 247 aa)
  3-hydroxypropanoate + NADP(+) = 3-oxopropanoate + NADPH + H(+); L-allo-threonine + NADP(+) = aminoacetone + CO2 + NADPH
- RutF, NADH-flavin reductase (COG1853; EC 1.5.1.42): Pan181_RS17455 (WP_197528458.1, 157 aa)
  FMNH2 + NAD(+) = FMN + NADH + 2 H(+)
Not found in this genome: SsuD (COG2141), UraA (COG2233)
